# Protein homeostasis > ubiquitin-proteasome system > ubiquitin-fold protein conjugation > ubiquitin conjugation (ubiquitylation) > ubiquitin-ligase E3 activities > RING-domain E3 ligase activities > E3 ubiquitin ligase (SINA)

Organism: Digitaria exilis
Source: MapMan bin assignment (PLAZA 5.0)

Genes assigned to this bin (16):
- Dexi1A01G0002690
- Dexi1A01G0011940
- Dexi1B01G0002660
- Dexi1B01G0012070
- Dexi2A01G0035810
- Dexi2B01G0034530
- Dexi3A01G0006890
- Dexi3B01G0006880
- Dexi5A01G0000570
- Dexi5A01G0008640
- Dexi5B01G0000550
- Dexi5B01G0009090
- Dexi9A01G0015220
- Dexi9A01G0035450
- Dexi9B01G0013290
- Dexi9B01G0034120

Identifier: 19.2.2.1.4.3.5
Parent bin: Protein homeostasis > ubiquitin-proteasome system > ubiquitin-fold protein conjugation > ubiquitin conjugation (ubiquitylation) > ubiquitin-ligase E3 activities > RING-domain E3 ligase activities
